Organism: Paraburkholderia rhizosphaerae. Proteins placed by automatic annotation (unreviewed entries).

Member: tRNA (guanine(46)-N(7))-methyltransferase (EC 2.1.1.33). Genes: trmB (BX592_1473, A0A4R8L397)
  guanosine(46) in tRNA + S-adenosyl-L-methionine = N(7)-methylguanosine(46) in tRNA + S-adenosyl-L-homocysteine [RHEA:42708]

Pathway: N(7)-methylguanine-tRNA biosynthesis (trna modification) in Paraburkholderia rhizosphaerae.
